Organism: Lacimicrobium alkaliphilum. Proteins placed by automatic annotation (unreviewed entries).

Sub-pathway: iminoaspartate from L-aspartate (dehydrogenase route)
Step 1 of 1: aspartate dehydrogenase (EC 1.4.1.21). Genes: nadX (AT746_01320, A0A0U2ZF50)
  L-aspartate + NAD(+) + H2O = oxaloacetate + NH4(+) + NADH + H(+) [RHEA:11788]
  L-aspartate + NADP(+) + H2O = oxaloacetate + NH4(+) + NADPH + H(+) [RHEA:11784]

Sub-pathway: iminoaspartate from L-aspartate (oxidase route)
Step 1 of 1: L-aspartate oxidase (EC 1.4.3.16). Genes: AT746_04960 (A0A0U3B7Q8)
  L-aspartate + O2 = iminosuccinate + H2O2 [RHEA:25876]

Sub-pathway: quinolinate from L-kynurenine
Step 2 of 3: kynureninase (EC 3.7.1.3). Genes: kynU (AT746_01305, A0A0U2ZCK7)
  3-hydroxy-L-kynurenine + H2O = 3-hydroxyanthranilate + L-alanine + H(+) [RHEA:25143]
  L-kynurenine + H2O = anthranilate + L-alanine + H(+) [RHEA:16813]
Step 3 of 3: 3-hydroxyanthranilate 3,4-dioxygenase (EC 1.13.11.6). Genes: nbaC (AT746_01275, A0A0U2Z3K6)
  3-hydroxyanthranilate + O2 = (2Z,4Z)-2-amino-3-carboxymuconate 6-semialdehyde [RHEA:17953]

Sub-pathway: quinolinate from iminoaspartate
Step 1 of 1: quinolinate synthase (EC 2.5.1.72). Genes: nadA (AT746_07615, A0A0U3AH60)
  iminosuccinate + dihydroxyacetone phosphate = quinolinate + phosphate + 2 H2O + H(+) [RHEA:25888]

Sub-pathway: nicotinate D-ribonucleotide from quinolinate
Step 1 of 1: nicotinate-nucleotide diphosphorylase (carboxylating) (EC 2.4.2.19). Genes: AT746_16110 (A0A0U3ANY0)
  nicotinate beta-D-ribonucleotide + CO2 + diphosphate = quinolinate + 5-phospho-alpha-D-ribose 1-diphosphate + 2 H(+) [RHEA:12733]

Sub-pathway: deamido-NAD(+) from nicotinate D-ribonucleotide
Step 1 of 1: nicotinate-nucleotide adenylyltransferase (EC 2.7.7.18). Genes: nadD (AT746_06420, A0A0U2PF73)
  nicotinate beta-D-ribonucleotide + ATP + H(+) = deamido-NAD(+) + diphosphate [RHEA:22860]

Sub-pathway: NAD(+) from deamido-NAD(+) (ammonia route)
Step 1 of 1: NAD(+) synthase (EC 6.3.1.5). Genes: nadE (AT746_13460, A0A0U3ADM7)
  deamido-NAD(+) + NH4(+) + ATP = AMP + diphosphate + NAD(+) + H(+) [RHEA:21188]

Pathway: NAD(+) biosynthesis (cofactor biosynthesis) in Lacimicrobium alkaliphilum.
